Protein translocation > nucleus > nucleocytoplasmic transport > cargo receptor activities > export karyopherin (XPO3/XPOT)
Ananas comosus, MapMan bin assignment (PLAZA 5.0)

Identifier: 23.5.1.2.11
Parent bin: Protein translocation > nucleus > nucleocytoplasmic transport > cargo receptor activities

Genes assigned to this bin (1):
- Aco003972
